Organism: Ruficoccus amylovorans. Proteins placed by automatic annotation (unreviewed entries).

Sub-pathway: L-valine from pyruvate
Step 1 of 4: acetolactate synthase (EC 2.2.1.6). Genes: ilvB (H5P28_04010, A0A842HBH2), ilvB (H5P28_01785, A0A842HC44), ilvN (H5P28_05615, A0A842HDH7)
  2 pyruvate + H(+) = (2S)-2-acetolactate + CO2 [RHEA:25249]
Step 2 of 4: ketol-acid reductoisomerase (NADP(+)) (EC 1.1.1.86); ketol-acid reductoisomerase [NAD(P)(+)] (EC 1.1.1.383). Genes: ilvC (H5P28_05620, A0A842HDS9)
  (2R)-2,3-dihydroxy-3-methylbutanoate + NADP(+) = (2S)-2-acetolactate + NADPH + H(+) [RHEA:22068]
  (2R,3R)-2,3-dihydroxy-3-methylpentanoate + NADP(+) = (S)-2-ethyl-2-hydroxy-3-oxobutanoate + NADPH + H(+) [RHEA:13493]
Step 3 of 4: dihydroxy-acid dehydratase (EC 4.2.1.9). Genes: ilvD (H5P28_07525, A0A842HFP6)
  (2R)-2,3-dihydroxy-3-methylbutanoate = 3-methyl-2-oxobutanoate + H2O [RHEA:24809]
  (2R,3R)-2,3-dihydroxy-3-methylpentanoate = (S)-3-methyl-2-oxopentanoate + H2O [RHEA:27694]
Step 4 of 4: branched-chain-amino-acid transaminase (EC 2.6.1.42). Genes: ilvE (H5P28_19025, A0A842HLG8)
  L-isoleucine + 2-oxoglutarate = (S)-3-methyl-2-oxopentanoate + L-glutamate [RHEA:24801]
  L-valine + 2-oxoglutarate = 3-methyl-2-oxobutanoate + L-glutamate [RHEA:24813]
  L-leucine + 2-oxoglutarate = 4-methyl-2-oxopentanoate + L-glutamate [RHEA:18321]

Pathway: L-valine biosynthesis (amino-acid biosynthesis) in Ruficoccus amylovorans.
